Pathway: Protein export - Anaeromyxobacter dehalogenans 2CP-1
KEGG pathway acp03060
Organism: Anaeromyxobacter dehalogenans 2CP-1 (Prokaryotes > Bacteria > Myxococcota > Anaeromyxobacter)
Derived from the reference map by orthology, which does not show that the pathway is active here.
Class: Genetic Information Processing > Folding, sorting and degradation

The protein export is the active transport of proteins from the cytoplasm to the exterior of the cell, or to the periplasmic compartment in Gram-negative bacteria. The sec dependent pathway is the general protein export system that transports newly synthesized proteins into or across the cell membrane. The translocation channel is formed from a conserved trimeric membrane protein complex, called the Sec61/SecY complex. The twin-arginine translocation (Tat) pathway is another protein transport system that transports folded proteins in bacteria, archaea, and chloroplasts. Many Tat systems comprise three functionally different membrane proteins, TatA, TatB, and TatC, but TatA and TatE seem to have overlapping functions, with TatA having by far the more important role.

Genes
  A2cp1_2038: preprotein translocase, SecY subunit [K03076]
  A2cp1_2365: preprotein translocase, SecE subunit [K03073]
  A2cp1_2422: preprotein translocase, SecG subunit [K03075]
  A2cp1_1410: protein-export membrane protein SecD [K03072]
  A2cp1_1411: protein-export membrane protein SecF [K03074]
  A2cp1_1409: preprotein translocase, YajC subunit [K03210]
  A2cp1_4514: YidC translocase/secretase [K03217]
  A2cp1_0773: preprotein translocase, SecA subunit [K03070; EC 7.4.2.8]
  A2cp1_3450: signal recognition particle protein [K03106; EC 3.6.5.4]
  ffs (A2cp1_R0054): SRP RNA; RNA component of signal recognitionparti cle [K01983]
  A2cp1_0708: signal recognition particle-docking protein FtsY [K03110]
  A2cp1_0994: sec-independent translocation protein mttA/Hcf106 [K03116]
  A2cp1_1464: twin-arginine translocation protein, TatA/E family subunit [K03116]
  A2cp1_2623: sec-independent translocation protein mttA/Hcf106 [K03116]
  A2cp1_0077: sec-independent translocation protein mttA/Hcf106 [K03117]
  A2cp1_0078: Sec-independent protein translocase, TatC subunit [K03118]
  A2cp1_2333: signal peptidase I [K03100; EC 3.4.21.89]
  A2cp1_4311: signal peptidase I [K03100; EC 3.4.21.89]
  A2cp1_0013: lipoprotein signal peptidase [K03101; EC 3.4.23.36]
